N-acetylneuraminate degradation in Myotis brandtii

Class: Amino-sugar metabolism. Proteins placed by automatic annotation (unreviewed entries).

Sub-pathway: D-fructose 6-phosphate from N-acetylneuraminate
Step 4 of 5: N-acetylglucosamine-6-phosphate deacetylase (EC 3.5.1.25). Genes: D623_10005636 (S7PMV0)
  N-acetyl-D-glucosamine 6-phosphate + H2O = D-glucosamine 6-phosphate + acetate [RHEA:22936]

Not placed at a step:
Member: N-acylglucosamine 2-epimerase (EC 5.1.3.8). Genes: D623_10010677 (S7Q9S7)
  an N-acyl-D-glucosamine = an N-acyl-D-mannosamine [RHEA:19033]
